Glyoxylate cycle in Ceratocystis platani

Class: Carbohydrate metabolism. Proteins placed by automatic annotation (unreviewed entries).

Sub-pathway: (S)-malate from isocitrate
Step 2 of 2: malate synthase (EC 2.3.3.9). Genes: acu-9 (CFO_g5022, A0A0F8CPJ0)
  glyoxylate + acetyl-CoA + H2O = (S)-malate + CoA + H(+) [RHEA:18181]
